Drug metabolism - other enzymes in Blautia glucerasea
Subsystem of 536633.7 (emmamglass/ProbioticsAndWomensHealth), a genome-scale metabolic model of Blautia glucerasea. It holds 9 reactions and 11 genes.
The model file names no subsystems; reactions are grouped by the subsystem or pathway that their identifiers have in BiGG, VMH, KEGG or MetaCyc, so a group may be only a fragment of its pathway.
Gene identifiers with a prefix, such as rob:CK5_15040, appear to be sequence matches in KEGG and can belong to other species.

reaction | equation | compartment | EC | gene rule | PMID
5-fluorouridine:phosphate alpha-D-ribosyltransferase | 5-FU + Ribose 1-phosphate -> 5-Fluorouridine + Phosphate | cytosol | 2.4.2.3 | rob:CK5_15040 | -
ATP:5-fluorouridine 5'-phosphotransferase | ATP + 5-Fluorouridine <-> 5-Fluorouridine monophosphate + ADP + H+ | cytosol | 2.7.1.48 | rob:CK5_30010 or dfs:HGD76_05400 | -
6-Methylthiopurine 5'-Monophosphate Ribonucleotide:Diphosphate Phospho-D-Ribosyltransferase | 6-Methylmercaptopurine + PRPP <-> 6-Methylthioinosine-5'-monophosphate + PPi + H+ | cytosol | 2.4.2.8 | rob:CK5_21270 | -
6-Thioinosine 5'-Monophosphate:Diphosphate Phospho-D-Ribosyltransferase | Mercaptopurine + PRPP <-> 6-Thioinosine 5'-monophosphate + PPi + H+ | cytosol | 2.4.2.8 | rob:CK5_21270 | -
6-thioinosine 5'-monophosphate:NAD+ oxidoreductase | 6-Thioinosine 5'-monophosphate + H2O + NAD <-> 6-Thioxanthine 5'-monophosphate + NADH + H+ | cytosol | 1.1.1.205 | rum:CK1_00670 or amo:Anamo_0823 or rrs:RoseRS_0697 | -
6-Thioxanthine 5'-Monophosphate:L-Glutamine Amido-Ligase (Amp-Forming) | H2O + ATP + L-Glutamine + 6-Thioxanthine 5'-monophosphate <-> 6-Thioguanosine monophosphate + PPi + AMP + L-Glutamate + 3 H+ | cytosol | 6.3.5.2 | bpro:PMF13cell1_01017 or cct:CC1_31900 | -
6-Thioguanosine Monophosphate:Diphosphate Phospho-D-Ribosyltransferase | Thioguanine + PRPP <-> PPi + H+ + 6-Thioguanosine monophosphate | cytosol | 2.4.2.8 | rob:CK5_21270 | -
5'-deoxy-5-fluorocytidine aminohydrolase | 5'-Deoxy-5-fluorocytidine + H2O + H+ <-> Doxifluridine + NH3 | cytosol | 3.5.4.5 | ccl:Clocl_1720 | -
5,6-dihydro-5-fluorouracil amidohydrolase | 5-Fluorodihydrouracil + H2O <-> 2-Fluoro-3-ureidopropionic acid + H+ | cytosol | 3.5.2.2 | rob:CK5_30520 | -